Valine, leucine and isoleucine degradation - Candidatus Njordibacter sp. Uisw_002
KEGG pathway njo00280
Organism: Candidatus Njordibacter sp. Uisw_002 (Prokaryotes > Bacteria > other Gammaproteobacteria > Njordibacter)
Genes are placed on KEGG's reference pathway by orthology. The organism may not use every step.
Only part of this genome's gene assignments is listed here.
Class: Metabolism > Amino acid metabolism

Leucine degradation, leucine => acetoacetate + acetyl-CoA (module M00036, partly present)
1) L-Leucine <=> 4-Methyl-2-oxopentanoate. L-Leucine + 2-Oxoglutarate <=> 4-Methyl-2-oxopentanoate + L-Glutamate (R01090, EC 2.6.1.42). Catalysed by branched-chain amino acid aminotransferase: ABXT42_11275.
2) 4-Methyl-2-oxopentanoate + Enzyme N6-(lipoyl)lysine => [Dihydrolipoyllysine-residue (2-methylpropanoyl)transferase] S-(3-methylbutanoyl)dihydrolipoyllysine. 4-Methyl-2-oxopentanoate + Thiamin diphosphate <=> 3-Methyl-1-hydroxybutyl-ThPP + CO2 (R07601, EC 1.2.4.4). Catalysed by 2-oxoisovalerate dehydrogenase E1 component: ABXT42_03685. Then: 3-Methyl-1-hydroxybutyl-ThPP + Enzyme N6-(lipoyl)lysine <=> [Dihydrolipoyllysine-residue (2-methylpropanoyl)transferase] S-(3-methylbutanoyl)dihydrolipoyllysine + Thiamin diphosphate (R07602, EC 1.2.4.4). Catalysed by 2-oxoisovalerate dehydrogenase E1 component: ABXT42_03685.
3) [Dihydrolipoyllysine-residue (2-methylpropanoyl)transferase] S-(3-methylbutanoyl)dihydrolipoyllysine => 3-Methylbutanoyl-CoA + Enzyme N6-(dihydrolipoyl)lysine. Reaction R04097.
4) Enzyme N6-(dihydrolipoyl)lysine => Enzyme N6-(lipoyl)lysine. Enzyme N6-(dihydrolipoyl)lysine + NAD+ <=> Enzyme N6-(lipoyl)lysine + NADH + H+ (R07618, EC 1.8.1.4). Catalysed by dihydrolipoyl dehydrogenase: lpdA (ABXT42_03700), lpdA (ABXT42_06780).
5) From the product of step 3: 3-Methylbutanoyl-CoA => 3-Methylcrotonyl-CoA. 3-Methylbutanoyl-CoA + FAD <=> 3-Methylcrotonyl-CoA + FADH2 (R04095, EC 1.3.8.4, 1.3.8.7). Catalysed by acyl-CoA dehydrogenase: ABXT42_07765; isovaleryl-CoA dehydrogenase: ABXT42_05565.
6) 3-Methylcrotonyl-CoA => 3-Methylglutaconyl-CoA. ATP + 3-Methylcrotonyl-CoA + HCO3- <=> ADP + Orthophosphate + 3-Methylglutaconyl-CoA (R04138, EC 6.4.1.4). Catalysed by 3-methylcrotonyl-CoA carboxylase alpha subunit: ABXT42_05550; 3-methylcrotonyl-CoA carboxylase beta subunit: ABXT42_05560.
7) 3-Methylglutaconyl-CoA <=> (S)-3-Hydroxy-3-methylglutaryl-CoA. (S)-3-Hydroxy-3-methylglutaryl-CoA <=> 3-Methylglutaconyl-CoA + H2O (R02085, EC 4.2.1.18). Catalysed by methylglutaconyl-CoA hydratase: ABXT42_05555.
8) (S)-3-Hydroxy-3-methylglutaryl-CoA => Acetoacetate. (S)-3-Hydroxy-3-methylglutaryl-CoA <=> Acetyl-CoA + Acetoacetate (R01360, EC 4.1.3.4). Catalysed by hydroxymethylglutaryl-CoA lyase: ABXT42_05545.

Further reactions
3-Methyl-2-oxobutanoic acid + Thiamin diphosphate => 2-Methyl-1-hydroxypropyl-ThPP. 3-Methyl-2-oxobutanoic acid + Thiamin diphosphate <=> 2-Methyl-1-hydroxypropyl-ThPP + CO2 (R07599, EC 1.2.4.4). Catalysed by 2-oxoisovalerate dehydrogenase E1 component: ABXT42_03685.
2-Methyl-1-hydroxypropyl-ThPP + Enzyme N6-(lipoyl)lysine <=> [Dihydrolipoyllysine-residue (2-methylpropanoyl)transferase] S-(2-methylpropanoyl)dihydrolipoyllysine + Thiamin diphosphate (R07600, EC 1.2.4.4). Catalysed by 2-oxoisovalerate dehydrogenase E1 component: ABXT42_03685.
(S)-3-Methyl-2-oxopentanoic acid + Thiamin diphosphate => 2-Methyl-1-hydroxybutyl-ThPP. (S)-3-Methyl-2-oxopentanoic acid + Thiamin diphosphate <=> 2-Methyl-1-hydroxybutyl-ThPP + CO2 (R07603, EC 1.2.4.4). Catalysed by 2-oxoisovalerate dehydrogenase E1 component: ABXT42_03685.
Enzyme N6-(lipoyl)lysine + 2-Methyl-1-hydroxybutyl-ThPP => [Dihydrolipoyllysine-residue (2-methylpropanoyl)transferase] S-(2-methylbutanoyl)dihydrolipoyllysine + Thiamin diphosphate. 2-Methyl-1-hydroxybutyl-ThPP + Enzyme N6-(lipoyl)lysine <=> [Dihydrolipoyllysine-residue (2-methylpropanoyl)transferase] S-(2-methylbutanoyl)dihydrolipoyllysine + Thiamin diphosphate (R07604, EC 1.2.4.4). Catalysed by 2-oxoisovalerate dehydrogenase E1 component: ABXT42_03685.
(S)-2-Methylbutanoyl-CoA => 2-Methylbut-2-enoyl-CoA. (S)-2-Methylbutanoyl-CoA + Acceptor <=> 2-Methylbut-2-enoyl-CoA + Reduced acceptor (R03172, EC 1.3.8.7). Catalysed by acyl-CoA dehydrogenase: ABXT42_07765.
2-Methylbut-2-enoyl-CoA => (2S,3S)-3-Hydroxy-2-methylbutanoyl-CoA. (2S,3S)-3-Hydroxy-2-methylbutanoyl-CoA <=> 2-Methylbut-2-enoyl-CoA + H2O (R04204, EC 4.2.1.17). Catalysed by 3-hydroxyacyl-CoA dehydrogenase / enoyl-CoA hydratase / 3-hydroxybutyryl-CoA epimerase / enoyl-CoA isomerase: fadB (ABXT42_07390).
(2S,3S)-3-Hydroxy-2-methylbutanoyl-CoA <=> 2-Methylacetoacetyl-CoA. (2S,3S)-3-Hydroxy-2-methylbutanoyl-CoA + NAD+ <=> 2-Methylacetoacetyl-CoA + NADH + H+ (R04203, EC 1.1.1.35). Catalysed by 3-hydroxyacyl-CoA dehydrogenase / enoyl-CoA hydratase / 3-hydroxybutyryl-CoA epimerase / enoyl-CoA isomerase: fadB.
2-Methylacetoacetyl-CoA => Propanoyl-CoA + Acetyl-CoA. Propanoyl-CoA + Acetyl-CoA <=> CoA + 2-Methylacetoacetyl-CoA (R00927, EC 2.3.1.16). Catalysed by acetyl-CoA acyltransferase: fadA (ABXT42_07385).
Acetyl-CoA <=> Acetoacetyl-CoA. 2 Acetyl-CoA <=> CoA + Acetoacetyl-CoA (R00238, EC 2.3.1.16, 2.3.1.9). Catalysed by acetyl-CoA C-acetyltransferase: ABXT42_05575; acetyl-CoA acyltransferase: fadA.
Acetyl-CoA + Acetoacetyl-CoA => (S)-3-Hydroxy-3-methylglutaryl-CoA. (S)-3-Hydroxy-3-methylglutaryl-CoA + CoA <=> Acetyl-CoA + H2O + Acetoacetyl-CoA (R01978, EC 2.3.3.10). Catalysed by hydroxymethylglutaryl-CoA synthase: ABXT42_03590.
2-Methylpropanoyl-CoA => 2-Methylprop-2-enoyl-CoA. 2-Methylpropanoyl-CoA + Acceptor <=> 2-Methylprop-2-enoyl-CoA + Reduced acceptor (R02661, EC 1.3.8.7). Catalysed by acyl-CoA dehydrogenase: ABXT42_07765.
2-Methylprop-2-enoyl-CoA => (S)-3-Hydroxyisobutyryl-CoA. 2-Methylprop-2-enoyl-CoA + H2O <=> (S)-3-Hydroxyisobutyryl-CoA (R04224, EC 4.2.1.17). Catalysed by 3-hydroxyacyl-CoA dehydrogenase / enoyl-CoA hydratase / 3-hydroxybutyryl-CoA epimerase / enoyl-CoA isomerase: fadB.
(S)-3-Hydroxyisobutyrate <=> (S)-Methylmalonate semialdehyde. (S)-3-Hydroxyisobutyrate + NAD+ <=> (S)-Methylmalonate semialdehyde + NADH + H+ (R05066, EC 1.1.1.31). Catalysed by 3-hydroxyisobutyrate dehydrogenase: mmsB (ABXT42_05595), ABXT42_07905.
(S)-Methylmalonate semialdehyde => Methylmalonate. (S)-Methylmalonate semialdehyde + NAD+ + H2O <=> Methylmalonate + NADH + H+ (R03869, EC 1.2.1.3). Catalysed by aldehyde dehydrogenase (NAD+): ABXT42_07880, ABXT42_07910, ABXT42_08280.
3-Methylcrotonyl-CoA <=> 3-Hydroxyisovaleryl-CoA. 3-Hydroxyisovaleryl-CoA <=> 3-Methylcrotonyl-CoA + H2O (R04137, EC 4.2.1.17). Catalysed by 3-hydroxyacyl-CoA dehydrogenase / enoyl-CoA hydratase / 3-hydroxybutyryl-CoA epimerase / enoyl-CoA isomerase: fadB.
Acetoacetate => Acetoacetyl-CoA. ATP + Acetoacetate + CoA <=> AMP + Diphosphate + Acetoacetyl-CoA (R01357, EC 6.2.1.16). Catalysed by acetoacetyl-CoA synthetase: ABXT42_05540.
L-Valine <=> 3-Methyl-2-oxobutanoic acid. L-Valine + 2-Oxoglutarate <=> 3-Methyl-2-oxobutanoic acid + L-Glutamate (R01214, EC 2.6.1.42). Catalysed by branched-chain amino acid aminotransferase: ABXT42_11275.
2-Methyl-3-oxopropanoate => Propanoyl-CoA. 2-Methyl-3-oxopropanoate + CoA + NAD+ <=> Propanoyl-CoA + CO2 + NADH + H+ (R00922, EC 1.2.1.27). Catalysed by malonate-semialdehyde dehydrogenase (acetylating) / methylmalonate-semialdehyde dehydrogenase: ABXT42_05060.
L-Isoleucine <=> (S)-3-Methyl-2-oxopentanoic acid. L-Isoleucine + 2-Oxoglutarate <=> (S)-3-Methyl-2-oxopentanoic acid + L-Glutamate (R02199, EC 2.6.1.42). Catalysed by branched-chain amino acid aminotransferase: ABXT42_11275.
L-3-Aminoisobutanoate <=> (S)-Methylmalonate semialdehyde. L-Alanine + (S)-Methylmalonate semialdehyde <=> Pyruvate + L-3-Aminoisobutanoate (R04187, EC 2.6.1.18). Catalysed by beta-alanine--pyruvate transaminase: ABXT42_05055.
